Secondary metabolism > phenolics > flavonoid biosynthesis > aurones > aureusidin synthase
Sorghum bicolor, MapMan bin assignment (PLAZA 5.0)

Identifier: 9.2.2.8.1
Parent bin: Secondary metabolism > phenolics > flavonoid biosynthesis > aurones

Genes assigned to this bin (8):
- LOC8067652 (polyphenol oxidase, chloroplastic)
- LOC8054733 (polyphenol oxidase, chloroplastic)
- LOC8071140 (polyphenol oxidase I, chloroplastic)
- LOC8071139 (polyphenol oxidase II, chloroplastic)
- LOC8071138 (polyphenol oxidase I, chloroplastic)
- LOC8079268 (polyphenol oxidase I, chloroplastic)
- LOC8056609 (polyphenol oxidase I, chloroplastic)
- LOC8057594 (polyphenol oxidase I, chloroplastic)
